Nitrate reduction (assimilation) in Phormidesmis priestleyi ULC007

Class: Nitrogen metabolism. Proteins placed by automatic annotation (unreviewed entries).

Other members. Genes: C7B65_21445 (A0A2T1D7Q7)
